DNA replication in Marinomonas communis

Class: Genetic information processing. Proteins placed by automatic annotation (unreviewed entries).

Member: ribonucleoside-diphosphate reductase (EC 1.17.4.1). Genes: C8D85_1109 (A0A4R6X9A8)
  a 2'-deoxyribonucleoside 5'-diphosphate + [thioredoxin]-disulfide + H2O = a ribonucleoside 5'-diphosphate + [thioredoxin]-dithiol [RHEA:23252]
Other members. Genes: C8D85_1110 (A0A4R6X9C9)
